Glycolysis and Pyruvate Dehydrogenase (SMP0512349)

Organism: Escherichia coli IAI1
Category: Metabolite Pathway / Metabolic

Summary
Fructose metabolism begins with the transport of beta-D-glucose 6-phosphate through a glucose PTS permease. This compound is isomerized by a glucose-6-phosphate isomerase resulting in fructose 6-phosphate. This compound can be phosphorylated by two different enzymes: a pyridoxal phosphatase/fructose 1,6-bisphosphatase or an ATP-driven 6-phosphofructokinase-1, resulting in fructose 1,6-biphosphate. This compound can either react with a fructose bisphosphate aldolase class 1 resulting in D-glyceraldehyde 3-phosphate and dihydroxyacetone phosphate or through a fructose biphosphate aldolase class 2 resulting in D-glyceraldehyde 3-phosphate. This compound can then either react in a reversible triosephosphate isomerase resulting in dihydroxyacetone phosphate or react with a phosphate through an NAD-dependent glyceraldehyde 3-phosphate dehydrogenase resulting in glyceric acid 1,3-biphosphate. This compound is dephosphorylated by a phosphoglycerate kinase resulting in 3-phosphoglyceric acid. This compound, in turn, can either react with a 2,3-bisphosphoglycerate-independent phosphoglycerate mutase or a 2,3-bisphosphoglycerate-independent phosphoglycerate mutase resulting in 2-phospho-D-glyceric acid. This compound interacts with an enolase resulting in a phosphoenolpyruvic acid and water. Phosphoenolpyruvic acid can react either through an AMP-driven phosphoenoylpyruvate synthase or an ADP-driven pyruvate kinase protein complex resulting in pyruvic acid. The pyruvic acid reacts with CoA through an NAD-driven pyruvate dehydrogenase complex resulting in carbon dioxide and an acetyl-CoA which gets incorporated into the TCA cycle pathway.

Reactions among these elements
1. Succinyl-CoA + Dihydrolipoamide => Coenzyme A + (S)-Succinyldihydrolipoamide; catalyst:  AceF
2. NAD + Coenzyme A + Pyruvic acid => Acetyl-CoA + Carbon dioxide + NADH
3. Acetyl-CoA + Dihydrolipoamide <=> Coenzyme A + S-Acetyldihydrolipoamide; catalyst:  AceF
4. Dihydroxyacetone phosphate <=> D-Glyceraldehyde 3-phosphate; catalyst: Triosephosphate isomerase, triosephosphate isomerase
5. Glyceric acid 1,3-biphosphate + Adenosine diphosphate => Adenosine triphosphate + 3-Phosphoglyceric acid; catalyst: phosphoglycerate kinase
6. 3-Phosphoglyceric acid => 2-Phospho-D-glyceric acid; catalyst: 2,3-bisphosphoglycerate-independent phosphoglycerate mutase
7. 2-Phospho-D-glyceric acid => Phosphoenolpyruvic acid + Water; catalyst: enolase
8. Pyruvic acid => Acetyl-CoA; catalyst: Pyruvate dehydrogenase E1 component subunit beta, mitochondrial
9. β-D-Glucose 6-phosphate <=> Fructose 6-phosphate; catalyst: Glucose-6-phosphate isomerase
10. Fructose 6-phosphate + NADH + Hydrogen Ion <=> NAD + Mannitol 1-phosphate; catalyst: mannitol-1-phosphate 5-dehydrogenase

Proteins
6-phosphofructokinase I ; 6-phosphofructokinase II ; Phosphoglycerate kinase; 2,3-bisphosphoglycerate-dependent phosphoglycerate mutase; Enolase; Pyruvate kinase I; Pyruvate kinase II; Triosephosphate isomerase; Mannitol-1-phosphate 5-dehydrogenase; Dihydrolipoyllysine-residue acetyltransferase component of pyruvate dehydrogenase complex; 2,3-bisphosphoglycerate-independent phosphoglycerate mutase; Phosphoenolpyruvate synthase; Fructose-bisphosphate aldolase class 1; Fructose-bisphosphate aldolase class 2; Fructose-1,6-bisphosphatase class 2; Uncharacterized protein yggF; Fructose-1,6-bisphosphatase class 1; Phosphatase ybhA; Glyceraldehyde-3-phosphate dehydrogenase A; Glucose-6-phosphate isomerase; Probable pyruvate dehydrogenase E1 component subunit alpha, mitochondrial; Pyruvate dehydrogenase E1 component subunit beta, mitochondrial; Phosphocarrier protein HPr; PTS system glucose-specific EIICB component; Glucose-specific phosphotransferase enzyme IIA component; PTS system mannitol-specific EIICBA component; Pgi

Genes in the diagram
aceF, ptsH

Compounds and other labels in the diagram
(S)-Succinyldihydrolipoamide; 2-Phospho-D-glyceric acid; 3-Phosphoglyceric acid; Acetyl-CoA; Adenosine diphosphate; Adenosine monophosphate; Adenosine triphosphate; Carbon dioxide; Coenzyme A; D-Glyceraldehyde 3-phosphate; Dihydrolipoamide; Dihydroxyacetone phosphate; Fructose 1,6-bisphosphate; Fructose 6-phosphate; Glyceric acid 1,3-biphosphate; Hydrogen Ion; Lipoamide; Lipopolysaccharide; Mannitol; Mannitol 1-phosphate; NAD; NADH; Phosphate; Phosphoenolpyruvic acid; Pyruvic acid; Rhamnose; S-Acetyldihydrolipoamide; Succinyl-CoA; Water; β-D-Glucose 6-phosphate

References
PMID 6235149, PMID 6310120, PMID 9097039, PMID 2546007, PMID 9278503, PMID 16738553, PMID 8905232, PMID 4942326, PMID 2513001, PMID 16516921, PMID 2674937, PMID 9023191, PMID 9097040, PMID 24745552, PMID 6092857, PMID 8346018, PMID 3135464, PMID 1964486